EMBL GEMs Desulfovibrio zosterae DSM 11974: Cysteine Metabolism
Organism: Desulfovibrio zosterae DSM 11974
10 reactions and 18 genes.
The model file names no subsystems; reactions are grouped by the subsystem or pathway that their identifiers have in BiGG, VMH, KEGG or MetaCyc, so a group may be only a fragment of its pathway.

reaction | equation | compartment | EC | gene rule | PMID
Alanyl aminopeptidase (cys-gly) | Cys-Gly + H2O → L-Cysteine + Glycine | cytosol | 3.4.13.18 | WP_027723437.1 | -
Cysteine Desulfhydrase | L-Cysteine + H2O → Hydrogen sulfide + Ammonium + Pyruvate | cytosol | 4.4.1.8 | WP_027721255.1 | -
Cysteine synthase | O-Acetyl-L-serine + Hydrogen sulfide → Acetate + L-Cysteine + H+ | cytosol | 2.5.1.65 | WP_027720545.1 or WP_027720906.1 or WP_027722880.1 | -
Cysteine transaminase | 2-Oxoglutarate + L-Cysteine ⇌ L-Glutamate + Mercaptopyruvate | cytosol | 2.6.1.3 | WP_027722706.1 | -
Sulfate adenyltransferase | ATP + GTP + H2O + Sulfate → Adenosine 5'-phosphosulfate + GDP + Phosphate + Diphosphate | cytosol | 2.7.7.4 | WP_027721466.1 | -
Adenylyl-sulfate kinase | Adenosine 5'-phosphosulfate + ATP → ADP + H+ + 3'-Phosphoadenylyl sulfate | cytosol | 2.7.1.25 | WP_027720749.1 or WP_027722508.1 or WP_035075165.1 | -
Phosphoadenylyl-sulfate reductase (thioredoxin) | 3'-Phosphoadenylyl sulfate + Reduced thioredoxin → 2 H+ + Adenosine 3',5'-bisphosphate + Sulfite + Oxidized thioredoxin | cytosol | 1.8.4.8 | WP_027720743.1 or WP_027722744.1 or WP_051249815.1 | -
3',5'-bisphosphate nucleotidase | H2O + Adenosine 3',5'-bisphosphate → AMP + Phosphate | cytosol | 3.1.3.7 | WP_027721488.1 or WP_027722923.1 | -
Serine O-acetyltransferase | Acetyl-CoA + L-Serine ⇌ O-Acetyl-L-serine + CoA | cytosol | 2.3.1.30 | WP_027720544.1 or WP_027722172.1 | -
O-acetyl-L-serine sulfhydrylase | O-Acetyl-L-serine + Thiosulfate → Acetate + S-Sulfo-L-cysteine | cytosol | 2.5.1.47 | WP_027721484.1 | -

Genes: WP_027720749.1, WP_027722508.1, WP_035075165.1, WP_027723437.1, WP_027721488.1, WP_027722923.1, WP_027721255.1, WP_027720545.1, WP_027720906.1, WP_027722880.1, WP_027722706.1, WP_027720743.1, WP_027722744.1, WP_051249815.1, WP_027721466.1, WP_027720544.1, WP_027722172.1, WP_027721484.1